Lipid IV(A) biosynthesis in Flavobacterium cellulosilyticum

Class: Glycolipid biosynthesis. Proteins placed by automatic annotation (unreviewed entries).

Sub-pathway: lipid IV(A) from (3R)-3-hydroxytetradecanoyl-[acyl-carrier-protein] and UDP-N-acetyl-alpha-D-glucosamine
Step 2 of 6: UDP-3-O-acyl-N-acetylglucosamine deacetylase (EC 3.5.1.108); 3-hydroxyacyl-[acyl-carrier-protein] dehydratase (EC 4.2.1.59). Genes: lpxC (E0F76_15530, A0A4R5C5C0)
  a UDP-3-O-[(3R)-3-hydroxyacyl]-N-acetyl-alpha-D-glucosamine + H2O = a UDP-3-O-[(3R)-3-hydroxyacyl]-alpha-D-glucosamine + acetate [RHEA:67816]
  a (3R)-hydroxyacyl-[ACP] = a (2E)-enoyl-[ACP] + H2O [RHEA:13097]
Step 6 of 6: tetraacyldisaccharide 4'-kinase (EC 2.7.1.130). Genes: lpxK (E0F76_10185, A0A4V2YZG6)
  a lipid A disaccharide + ATP = a lipid IVA + ADP + H(+) [RHEA:67840]
